# Pentose and glucuronate interconversions - Pelecanus crispus (Dalmatian pelican)
KEGG pathway pcri00040
Organism: Pelecanus crispus (Dalmatian pelican) (Eukaryotes > Animals > Birds > other Neoaves)
The steps and any description are KEGG's general ones. This genome's genes are matched to them by orthology.
Class: Metabolism > Carbohydrate metabolism

## Glucuronate pathway (uronate pathway) (module M00014, complete in this genome)
(1) UDP-glucose <=> UDP-glucuronate. UDP-glucose + H2O + 2 NAD+ <=> UDP-glucuronate + 2 NADH + 2 H+ (R00286, EC 1.1.1.22). Catalysed by UDPglucose 6-dehydrogenase: UGDH (104030172).
(2) UDP-glucuronate <=> beta-D-Glucuronoside. UDP-glucuronate + ROH <=> UDP + beta-D-Glucuronoside (R01383, EC 2.4.1.17). Catalysed by glucuronosyltransferase: 104025615, 104029472, 104038409, 104038410, 104038996.
(3) beta-D-Glucuronoside => D-Glucuronate. H2O + beta-D-Glucuronoside <=> D-Glucuronate + Alcohol (R01478, EC 3.2.1.31). Catalysed by klotho: KL (104023827).
(4) D-Glucuronate <=> L-Gulonate. L-Gulonate + NADP+ <=> D-Glucuronate + NADPH + H+ (R01481, EC 1.1.1.2). Catalysed by alcohol dehydrogenase (NADP+): AKR1A1 (104035690).
(5) L-Gulonate <=> 3-Dehydro-L-gulonate. L-Gulonate + NAD+ <=> 3-Dehydro-L-gulonate + NADH + H+ (R02640, EC 1.1.1.45). Catalysed by L-gulonate 3-dehydrogenase: CRYL1 (104026979).
(6) 3-Dehydro-L-gulonate <=> L-Xylulose. 3-Dehydro-L-gulonate <=> L-Xylulose + CO2 (R01905, EC 4.1.1.34). Catalysed by dehydro-L-gulonate decarboxylase: BKGD (104025004).
(7) L-Xylulose <=> Xylitol. Xylitol + NADP+ <=> L-Xylulose + NADPH + H+ (R01904, EC 1.1.1.10). Catalysed by L-xylulose reductase: DCXR (104025834).
(8) Xylitol <=> D-Xylulose. Xylitol + NAD+ <=> D-Xylulose + NADH + H+ (R01896, EC 1.1.1.14). Catalysed by L-iditol 2-dehydrogenase: SORD (104035106).
(9) D-Xylulose <=> D-Xylulose 5-phosphate. ATP + D-Xylulose <=> ADP + D-Xylulose 5-phosphate (R01639, EC 2.7.1.17). Catalysed by xylulokinase: XYLB (104030593).

## Further reactions
D-Glucose 1-phosphate => UDP-glucose. UTP + D-Glucose 1-phosphate <=> Diphosphate + UDP-glucose (R00289, EC 2.7.7.9). Catalysed by UTP--glucose-1-phosphate uridylyltransferase: UGP2 (104036576).
Xylitol <=> D-Xylose. Xylitol + NADP+ <=> D-Xylose + NADPH + H+ (R01431, EC 1.1.1.21). Catalysed by aldehyde reductase: 104026696, 104028672, 104033296, 104038548.
D-Ribulose 5-phosphate <=> D-Xylulose 5-phosphate (R01529, EC 5.1.3.1). Catalysed by ribulose-phosphate 3-epimerase: RPE (104034010).
D-Ribulose <=> D-Ribulose 5-phosphate. ATP + D-Ribulose <=> ADP + D-Ribulose 5-phosphate (R01526, EC 2.7.1.47). Catalysed by D-ribulokinase: FGGY (104038817).
L-Arabitol <=> L-Arabinose. L-Arabitol + NAD+ <=> L-Arabinose + NADH + H+ (R01758, EC 1.1.1.21). Catalysed by aldehyde reductase: 104026696, 104028672, 104033296, 104038548.
L-Arabitol <=> L-Arabinose. L-Arabitol + NADP+ <=> L-Arabinose + NADPH + H+ (R01759, EC 1.1.1.21). Catalysed by aldehyde reductase: 104026696, 104028672, 104033296, 104038548.
D-Ribitol 5-phosphate <=> CDP-ribitol. CTP + D-Ribitol 5-phosphate <=> Diphosphate + CDP-ribitol (R02921, EC 2.7.7.40). Catalysed by D-ribitol-5-phosphate cytidylyltransferase: CRPPA (104027633).

## Modules complete in this genome
Glucuronate pathway (uronate pathway) (M00014)
